Organism: Mangrovibacter phragmitis. Proteins placed by automatic annotation (unreviewed entries).

Sub-pathway: 7,8-diaminononanoate from 8-amino-7-oxononanoate (SAM route)
Step 1 of 1: adenosylmethionine--8-amino-7-oxononanoate transaminase (EC 2.6.1.62). Genes: bioA (A9B99_12605, A0A1B7L005)
  (8S)-8-amino-7-oxononanoate + S-adenosyl-L-methionine = S-adenosyl-4-methylsulfanyl-2-oxobutanoate + (7R,8S)-7,8-diammoniononanoate [RHEA:16861]

Sub-pathway: biotin from 7,8-diaminononanoate
Step 1 of 2: dethiobiotin synthase (EC 6.3.3.3). Genes: bioD (A9B99_12625, A0A1B7L015), bioD (A9B99_00190, A0A1B7L726)
  (7R,8S)-7,8-diammoniononanoate + CO2 + ATP = (4R,5S)-dethiobiotin + ADP + phosphate + 3 H(+) [RHEA:15805]
Step 2 of 2: biotin synthase (EC 2.8.1.6). Genes: bioB (A9B99_12610, A0A1B7L0C7)
  (4R,5S)-dethiobiotin + (sulfur carrier)-SH + 2 reduced [2Fe-2S]-[ferredoxin] + 2 S-adenosyl-L-methionine = (sulfur carrier)-H + biotin + 2 5'-deoxyadenosine + 2 L-methionine + 2 oxidized [2Fe-2S]-[ferredoxin] [RHEA:22060]

Not placed at a step:
Member: enoyl-[acyl-carrier-protein] reductase (NADH) (EC 1.3.1.9). Genes: A9B99_01220 (A0A1B7L7Y6)
  a 2,3-saturated acyl-[ACP] + NAD(+) = a (2E)-enoyl-[ACP] + NADH + H(+) [RHEA:10240]
Member: malonyl-[acyl-carrier protein] O-methyltransferase (EC 2.1.1.197). Genes: bioC (A9B99_12620, A0A1B7L0X2)
  malonyl-[ACP] + S-adenosyl-L-methionine = malonyl-[ACP] methyl ester + S-adenosyl-L-homocysteine [RHEA:17105]
Member: 8-amino-7-oxononanoate synthase (EC 2.3.1.47). Genes: bioF (A9B99_12615, A0A1B7L025)
  6-carboxyhexanoyl-[ACP] + L-alanine + H(+) = (8S)-8-amino-7-oxononanoate + holo-[ACP] + CO2 [RHEA:42288]
Member: pimeloyl-[acyl-carrier protein] methyl ester esterase (EC 3.1.1.85). Genes: bioH (A9B99_07920, A0A1B7L4X3)
  6-carboxyhexanoyl-[ACP] methyl ester + H2O = 6-carboxyhexanoyl-[ACP] + methanol + H(+) [RHEA:42700]

Pathway: biotin biosynthesis (cofactor biosynthesis) in Mangrovibacter phragmitis.
